Menaquinone biosynthesis in Paracoccus tegillarcae

Class: Quinol/quinone metabolism. Proteins placed by automatic annotation (unreviewed entries).

Sub-pathway: menaquinol from 1,4-dihydroxy-2-naphthoate
Step 2 of 2: demethylmenaquinone methyltransferase (EC 2.1.1.163); 2-methoxy-6-polyprenyl-1,4-benzoquinol methylase (EC 2.1.1.201). Genes: ubiE (CUV01_08375, A0A2K9EJU9)
  a 2-demethylmenaquinol + S-adenosyl-L-methionine = a menaquinol + S-adenosyl-L-homocysteine + H(+) [RHEA:42640]
  a 2-methoxy-6-(all-trans-polyprenyl)benzene-1,4-diol + S-adenosyl-L-methionine = a 5-methoxy-2-methyl-3-(all-trans-polyprenyl)benzene-1,4-diol + S-adenosyl-L-homocysteine + H(+) [RHEA:28286]
